Virion - Adenovirus - Aquila chrysaetos chrysaetos (golden eagle)
KEGG pathway achc03267
Organism: Aquila chrysaetos chrysaetos (golden eagle) (Eukaryotes > Animals > Birds > Accipitriformes)
Derived from the reference map by orthology, which does not show that the pathway is active here.
Class: Genetic Information Processing > Information processing in viruses

## Genes
  CXADR (115343799): coxsackievirus and adenovirus receptor isoform X1 [K06788]
  115343538: T-lymphocyte activation antigen CD80-like [K05412]
  CD86 (115344132): T-lymphocyte activation antigen CD86 isoform X1 [K05413]
